Pathway: Cholesterol metabolism - Odobenus rosmarus divergens (Pacific walrus)
KEGG pathway oro04979
Organism: Odobenus rosmarus divergens (Pacific walrus) (Eukaryotes > Animals > Mammals > Carnivora)
The steps and any description are KEGG's general ones. This genome's genes are matched to them by orthology.
Class: Organismal Systems > Digestive system

Cholesterol is an essential component of mammalian cell membranes as well as a precursor of bile acids, vitamin D and steroid hormones. Cholesterol homeostasis in humans is regulated by well-balanced mechanisms of intestinal uptake, endogenous synthesis, transport in lipoprotein particles, and biliary excretion. Its abnormal metabolism can lead to increased risk for various endocrine disorders and cardiovascular diseases.

Interactions and regulation (reference wiring, genes placed by orthology):
* Key: -> activation, -| inhibition, => induced expression, =| repressed expression, --- binding, -+- dissociation, ..> indirect effect, -/- lost interaction, ... state change.
* APOC2 -> LPL
* ABCA1 --- APOA1
* APOA1 -> LCAT
* APOC1 -> LCAT
* APOH -> LPL
* ANGPTL8 -> ANGPTL3/ANGPTL4
* ANGPTL3/ANGPTL4 -| LPL
* APOA1 --- ABCA1
* APOB --- SORT1; LDLR
* LDLRAP1 --- LDLR
* APOE --- LRP1/LRP2
* LRPAP1 -| LRP1/LRP2
* MYLIP ubiquitinates LDLR
* STARD3 --- VAPA/VAPB
* NPC1 --- OSBPL5
* STARD3 --- VDAC1 group (VDAC1, VDAC2, VDAC3, 101374369 [VDAC3])
* VDAC1 group --- TSPO/TSPO2
* TSPO/TSPO2 --- VDAC1 group
* VDAC1 group --- STAR
* SORT1 --- APOB

Genes:
* 101374314: sterol 26-hydroxylase, mitochondrial [K00488; EC 1.14.15.15]
* 101367833: cholesterol 7-alpha-monooxygenase [K00489; EC 1.14.14.23]
* SOAT2 (101372404): sterol O-acyltransferase 2 [K00637; EC 2.3.1.26]
* SOAT1 (101377194): LOW QUALITY PROTEIN: sterol O-acyltransferase 1 [K00637; EC 2.3.1.26]
* LCAT (101381788): phosphatidylcholine-sterol acyltransferase [K00650; EC 2.3.1.43]
* LIPA (101386245): lysosomal acid lipase/cholesteryl ester hydrolase [K01052; EC 3.1.1.13]
* LPL (101380450): lipoprotein lipase isoform X1 [K01059; EC 3.1.1.34]
* APOE (101386374): apolipoprotein E [K04524]
* LRP1 (101375174): prolow-density lipoprotein receptor-related protein 1 isoform X2 [K04550]
* ABCA1 (101382837): ATP-binding cassette, subfamily A (ABC1), member 1 [K05641]
* ABCB11 (101371959): bile salt export pump isoform X1 [K05664]
* ABCG5 (101383384): ATP-binding cassette, subfamily G (WHITE), member 5 (sterolin 1) [K05683]
* ABCG8 (101383671): ATP-binding cassette, subfamily G (WHITE), member 8 (sterolin 2) [K05684]
* TSPO (101376599): translocator protein [K05770]
* TSPO2 (101384889): translocator protein [K05770]
* VDAC1 (101375766): voltage-dependent anion-selective channel protein 1 isoform X2 [K05862]
* VAPA (101367038): vesicle-associated membrane protein-associated protein A [K06096]
* LRP2 (101371362): low density lipoprotein-related protein 2 [K06233]
* CD36 (101375419): platelet glycoprotein 4 isoform X1 [K06259]
* APOA1 (101382508): apolipoprotein A-I [K08757]
* APOA2 (101368362): apolipoprotein A-II [K08758]
* APOC3 (101382779): apolipoprotein C-III [K08759]
* APOA4 (101383272): apolipoprotein A-IV [K08760]
* PLTP (101386210): phospholipid transfer protein [K08761]
* ANGPTL4 (101378207): angiopoietin-related protein 4 isoform X1 [K08767]
* MYLIP (101379045): E3 ubiquitin-protein ligase MYLIP [K10637; EC 2.3.2.27]
* VAPB (101362585): vesicle-associated membrane protein-associated protein B [K10707]
* NPC1 (101383529): LOW QUALITY PROTEIN: Niemann-Pick C1 protein [K12385]
* SORT1 (101369752): sortilin isoform X2 [K12388]
* LDLR (101367933): low-density lipoprotein receptor [K12473]
* LDLRAP1 (101383162): low density lipoprotein receptor adapter protein 1 [K12474]
* NPC2 (101372072): epididymal secretory protein E1 [K13443]
* SCARB1 (101384308): scavenger receptor class B member 1 isoform X1 [K13885]
* NCEH1 (101371746): neutral cholesterol ester hydrolase 1 isoform X1 [K14349; EC 3.1.1.-]
* APOB (101378072): apolipoprotein B-100 [K14462]
* VDAC2 (101374903): voltage-dependent anion-selective channel protein 2 isoform X1 [K15040]
* VDAC3 (101374285): voltage-dependent anion-selective channel protein 3 isoform X2 [K15041]
* 101374369: voltage-dependent anion-selective channel protein 3-like [K15041]
* STAR (101362390): steroidogenic acute regulatory protein, mitochondrial [K16931]
* APOH (101363342): beta-2-glycoprotein 1 [K17305]
* OSBPL5 (101367704): oxysterol-binding protein-related protein 5 [K20464]
* LIPC (101380024): hepatic triacylglycerol lipase [K22283; EC 3.1.1.3]
* LIPG (101378672): endothelial lipase [K22284; EC 3.1.1.3]
* APOC1 (101385899): apolipoprotein C-I [K22286]
* APOC2 (101385382): apolipoprotein C-II [K22287]
* ANGPTL3 (101367194): angiopoietin-like 3 [K22288]
* ANGPTL8 (101362133): angiopoietin-like 8 [K22289]
* LRPAP1 (101374280): alpha-2-macroglobulin receptor-associated protein [K22290]
* STARD3 (101366069): StAR-related lipid transfer protein 3 [K22291]
